developmental and epileptic encephalopathy 96
Mus musculus, Rat Genome Database disease ontology annotations

A developmental and epileptic encephalopathy characterized by onset of seizures in the first days or weeks of life that has material basis in heterozygous mutation in the NSF gene on chromosome 17q21.

Identifier: DOID:0070377
Synonyms: DEE96
Parent terms: is a autosomal dominant disease; is a developmental and epileptic encephalopathy
Evidence codes: ISO sequence orthology

Genes annotated directly (1):
- Nsf (N-ethylmaleimide sensitive fusion protein): ISO from OMIM
